Organism: Oryza nivara
Source: OnivaraCyc enzyme list, placed on PMN pathways by enzyme name (computationally predicted pathway/genome database)

Reactions in order:
1. IMP + H2O + NAD+ <=> XMP + NADH + H+ (EC 1.1.1.205)
   enzyme: inosine 5'-monophosphate dehydrogenase, encoded by ONIVA10G12680, ONIVA02G40140
2. XMP + H2O + L-glutamine + ATP => 2 H+ + L-glutamate + GMP + diphosphate + AMP (EC 6.3.5.2)
   enzyme: xanthosine-5'-phosphate:L-glutamine amido-ligase (AMP-forming), encoded by ONIVA08G11390
3. ATP + GMP <=> ADP + GDP (EC 2.7.4.8)
   enzyme: guanylate kinase, encoded by ONIVA05G29430, ONIVA03G16420
4. ATP + GDP => ADP + GTP (EC 2.7.4.6)
   no enzyme is linked to this step in the database
5. GDP + a reduced thioredoxin => dGDP + an oxidized thioredoxin + H2O (EC 1.17.4.1)
   enzyme: ribonucleoside-diphosphate reductase, encoded by ONIVA06G11420, ONIVA06G01930, ONIVA01G08140, ONIVA02G38460
6. ATP + dGDP => ADP + dGTP (EC 2.7.4.6)
   no enzyme is linked to this step in the database

Genes (9): ONIVA10G12680, ONIVA02G40140, ONIVA08G11390, ONIVA05G29430, ONIVA03G16420, ONIVA06G11420, ONIVA06G01930, ONIVA01G08140, ONIVA02G38460

The pathway described above is: superpathway of guanosine nucleotides de novo biosynthesis I

Identifier: PWY-7228
Pathway class: Purine Nucleotide De Novo Biosynthesis
Sub-pathways: guanosine deoxyribonucleotides de novo biosynthesis I; guanosine ribonucleotides de novo biosynthesis
Linked pathways: IMP -> Inosine-5'-phosphate Biosynthesis
Evidence in the reference record: computational
